# Arginine and proline metabolism - Stieleria bergensis SV_7m_r
KEGG pathway sber00330
Organism: Stieleria bergensis SV_7m_r (Prokaryotes > Bacteria > Planctomycetota > Pirellulales)
Derived from the reference map by orthology, which does not show that the pathway is active here.
Only part of this genome's gene assignments is listed here.
Class: Metabolism > Amino acid metabolism

Proline degradation, proline => glutamate (module M00970, complete in this genome):
Step 1: L-Proline => (S)-1-Pyrroline-5-carboxylate. L-Proline + Quinone <=> (S)-1-Pyrroline-5-carboxylate + Hydroquinone (R01253, EC 1.5.5.2). Catalysed by RHH-type transcriptional regulator, proline utilization regulon repressor / proline dehydrogenase / delta 1-pyrroline-5-carboxylate dehydrogenase: putA (SV7mr_33490).
Step 2: (S)-1-Pyrroline-5-carboxylate <=> L-Glutamate 5-semialdehyde. L-Glutamate 5-semialdehyde <=> (S)-1-Pyrroline-5-carboxylate + H2O (R03314). Non-enzymatic.
Step 3: L-Glutamate 5-semialdehyde => L-Glutamate. L-Glutamate 5-semialdehyde + NADP+ + H2O <=> L-Glutamate + NADPH + H+ (R13148, EC 1.2.1.88). Catalysed by RHH-type transcriptional regulator, proline utilization regulon repressor / proline dehydrogenase / delta 1-pyrroline-5-carboxylate dehydrogenase: putA.

Further reactions:
* L-Glutamate 5-semialdehyde => L-Glutamate. L-Glutamate 5-semialdehyde + NAD+ + H2O <=> L-Glutamate + NADH + H+ (R00245, EC 1.2.1.88). Catalysed by RHH-type transcriptional regulator, proline utilization regulon repressor / proline dehydrogenase / delta 1-pyrroline-5-carboxylate dehydrogenase: putA.
* (S)-1-Pyrroline-5-carboxylate => L-Glutamate. (S)-1-Pyrroline-5-carboxylate + NAD+ + 2 H2O <=> L-Glutamate + NADH + H+ (R00707, EC 1.2.1.88). Catalysed by RHH-type transcriptional regulator, proline utilization regulon repressor / proline dehydrogenase / delta 1-pyrroline-5-carboxylate dehydrogenase: putA.
* L-4-Hydroxyglutamate semialdehyde => L-erythro-4-Hydroxyglutamate. L-erythro-4-Hydroxyglutamate + NADH + H+ <=> L-4-Hydroxyglutamate semialdehyde + NAD+ + H2O (R05051, EC 1.2.1.88). Catalysed by RHH-type transcriptional regulator, proline utilization regulon repressor / proline dehydrogenase / delta 1-pyrroline-5-carboxylate dehydrogenase: putA.
* L-1-Pyrroline-3-hydroxy-5-carboxylate => L-erythro-4-Hydroxyglutamate. L-1-Pyrroline-3-hydroxy-5-carboxylate + NAD+ + 2 H2O <=> L-erythro-4-Hydroxyglutamate + NADH + H+ (R04444, EC 1.2.1.88). Catalysed by RHH-type transcriptional regulator, proline utilization regulon repressor / proline dehydrogenase / delta 1-pyrroline-5-carboxylate dehydrogenase: putA.
* L-1-Pyrroline-3-hydroxy-5-carboxylate => L-erythro-4-Hydroxyglutamate. L-1-Pyrroline-3-hydroxy-5-carboxylate + NADP+ + 2 H2O <=> L-erythro-4-Hydroxyglutamate + NADPH + H+ (R04445, EC 1.2.1.88). Catalysed by RHH-type transcriptional regulator, proline utilization regulon repressor / proline dehydrogenase / delta 1-pyrroline-5-carboxylate dehydrogenase: putA.

Modules complete in this genome:
* Proline degradation, proline => glutamate (M00970)
